One subsystem of EMBL GEMs Corynebacterium pilosum DSM 20521, a genome-scale metabolic model of Corynebacterium pilosum DSM 20521: 13 reactions and 25 genes.
The model file names no subsystems; reactions are grouped by the subsystem or pathway that their identifiers have in BiGG, VMH, KEGG or MetaCyc, so a group may be only a fragment of its pathway.

reaction | equation | compartment | EC | gene rule | PMID
Calcium transport via ABC system | ATP [cytosol] + H2O [cytosol] + Calcium [extracellular space] -> ADP [cytosol] + Calcium [cytosol] + H+ [cytosol] + Phosphate [cytosol] | several | 3.6.3.8 | WP_026254392.1 | -
L-Lactate dehydrogenase (ubiquinone) | L-Lactate + Ubiquinone-8 -> Pyruvate + Ubiquinol-8 | cytosol | 1.1.2.3 | WP_018582641.1 or (WP_018580873.1 and WP_018580875.1 and WP_040429258.1) | -
Pyruvate oxidase | H2O + Pyruvate + Ubiquinone-8 -> Acetate + CO2 + Ubiquinol-8 | cytosol | - | WP_018582267.1 | -
NADH dehydrogenase (ubiquinone-8 ) | H+ + Nicotinamide adenine dinucleotide - reduced + Ubiquinone-8 -> Nicotinamide adenine dinucleotide + Ubiquinol-8 | cytosol | - | WP_018581932.1 | -
NADPH Quinone Reductase (Ubiquinone-8) | H+ + Nicotinamide adenine dinucleotide phosphate - reduced + Ubiquinone-8 -> Nicotinamide adenine dinucleotide phosphate + Ubiquinol-8 | cytosol | - | WP_018582004.1 | -
Nitrate reductase (Ubiquinol-8) | 2 H+ [cytosol] + Nitrate [cytosol] + Ubiquinol-8 [cytosol] -> H2O [cytosol] + Nitrite [cytosol] + Ubiquinone-8 [cytosol] + 2 H+ [extracellular space] | several | - | WP_018580861.1 and WP_018580863.1 and WP_018580864.1 and WP_026254235.1 | -
Nitrite Reductase (NADH) | 5 H+ + 3 Nicotinamide adenine dinucleotide - reduced + Nitrite -> 2 H2O + 3 Nicotinamide adenine dinucleotide + Ammonium | cytosol | 1.7.1.4 | WP_018581600.1 and WP_018581601.1 and WP_018582282.1 | -
QRr | H+ + Nicotinamide adenine dinucleotide phosphate - reduced + Ubiquinone -> Nicotinamide adenine dinucleotide phosphate + Ubiquinol | cytosol | - | WP_018582506.1 | -
Thioredoxin reductase (NADPH) | H+ + Nicotinamide adenine dinucleotide phosphate - reduced + Oxidized thioredoxin -> Nicotinamide adenine dinucleotide phosphate + Reduced thioredoxin | cytosol | 1.8.1.9 | WP_018581889.1 or WP_018582668.1 | -
CYO1a | 2 H+ [cytosol] + 2 Ferricytochrome c [cytosol] + Ubiquinol [cytosol] -> 2 H+ [extracellular space] + 2 Ferrocytochrome c C42H53FeN8O6S2 [cytosol] + Ubiquinone [cytosol] | several | - | WP_018580637.1 and WP_018580638.1 and WP_018580639.1 | -
CYO1b | 0.5 O2 + 2 Ferrocytochrome c C42H53FeN8O6S2 -> H2O + 2 Ferricytochrome c | cytosol | - | WP_018580642.1 and WP_018582005.1 and WP_018582233.1 and WP_040429190.1 | -
L-Lactate dehydrogenase (menaquinone) | L-Lactate + Menaquinone 8 -> Menaquinol 8 + Pyruvate | cytosol | 1.1.2.3 | WP_018582641.1 or (WP_018580873.1 and WP_018580875.1 and WP_040429258.1) | -
Nitrate reductase (Menaquinol-8) | 2 H+ [cytosol] + Menaquinol 8 [cytosol] + Nitrate [cytosol] -> H2O [cytosol] + Menaquinone 8 [cytosol] + Nitrite [cytosol] + 2 H+ [extracellular space] | several | - | WP_018580861.1 and WP_018580863.1 and WP_018580864.1 and WP_026254235.1 | -

Subsystem: Oxidative Phosphorylation